L-proline biosynthesis in Jannaschia seohaensis

Class: Amino-acid biosynthesis. Proteins placed by automatic annotation (unreviewed entries).

Sub-pathway: L-glutamate 5-semialdehyde from L-glutamate
Step 1 of 2: glutamate 5-kinase (EC 2.7.2.11). Genes: proB (BCF38_104311, A0A2Y9APL2)
  L-glutamate + ATP = L-glutamyl 5-phosphate + ADP [RHEA:14877]
Step 2 of 2: glutamate-5-semialdehyde dehydrogenase (EC 1.2.1.41). Genes: proA (BCF38_104312, A0A2Y9AU75)
  L-glutamate 5-semialdehyde + phosphate + NADP(+) = L-glutamyl 5-phosphate + NADPH + H(+) [RHEA:19541]

Sub-pathway: L-proline from L-glutamate 5-semialdehyde
Step 1 of 1: pyrroline-5-carboxylate reductase (EC 1.5.1.2). Genes: proC (BCF38_101703, A0A2Y9A285)
  L-proline + NADP(+) = (S)-1-pyrroline-5-carboxylate + NADPH + 2 H(+) [RHEA:14109]
  L-proline + NAD(+) = (S)-1-pyrroline-5-carboxylate + NADH + 2 H(+) [RHEA:14105]
